Organism: Psychrobacter piechaudii. Proteins placed by automatic annotation (unreviewed entries).

Sub-pathway: 1-deoxy-D-xylulose 5-phosphate from D-glyceraldehyde 3-phosphate and pyruvate
Step 1 of 1: 1-deoxy-D-xylulose-5-phosphate synthase (EC 2.2.1.7). Genes: dxs (A1232T_00172, A0A1R4GBU5)
  D-glyceraldehyde 3-phosphate + pyruvate + H(+) = 1-deoxy-D-xylulose 5-phosphate + CO2 [RHEA:12605]

Pathway: 1-deoxy-D-xylulose 5-phosphate biosynthesis (metabolic intermediate biosynthesis) in Psychrobacter piechaudii.
